Pathway: Carotenoid biosynthesis - Sphingopyxis fribergensis
KEGG pathway sphk00906
Organism: Sphingopyxis fribergensis (Prokaryotes > Bacteria > Alphaproteobacteria > Sphingopyxis)
The steps and any description are KEGG's general ones. This genome's genes are matched to them by orthology.
Class: Metabolism > Metabolism of terpenoids and polyketides

Lycopene biosynthesis, geranylgeranyl-PP => lycopene (module M00097, complete in this genome)
1. Geranylgeranyl diphosphate => Prephytoene diphosphate. 2 Geranylgeranyl diphosphate <=> Diphosphate + Prephytoene diphosphate (R02065, EC 2.5.1.32). Catalysed by 15-cis-phytoene synthase: SKP52_02265.
2. Prephytoene diphosphate => 15-cis-Phytoene. Prephytoene diphosphate <=> Diphosphate + 15-cis-Phytoene (R04218, EC 2.5.1.32). Catalysed by 15-cis-phytoene synthase: SKP52_02265.
3. 15-cis-Phytoene => 15,9'-dicis-Phytofluene. Reaction R09653. No gene is listed for this step.
4. 15,9'-dicis-Phytofluene => 9,15,9'-tricis-zeta-Carotene. Reaction R09654. No gene is listed for this step.
5. 9,15,9'-tricis-zeta-Carotene => 9,9'-dicis-zeta-Carotene. Reaction R09655. No gene is listed for this step.
6. 9,9'-dicis-zeta-Carotene => 7,9,9'-tricis-Neurosporene. Reaction R09656. No gene is listed for this step.
7. 7,9,9'-tricis-Neurosporene => 7,9,7',9'-tetracis-Lycopene. Reaction R09658. No gene is listed for this step.
8. 7,9,7',9'-tetracis-Lycopene => Lycopene. Reaction R07512. No gene is listed for this step.
9. From the product of step 2: 15-cis-Phytoene => all-trans-Phytofluene. 15-cis-Phytoene + Acceptor <=> all-trans-Phytofluene + Reduced acceptor (R09692, EC 1.3.99.28, 1.3.99.29, 1.3.99.31). Catalysed by phytoene desaturase: crtI (SKP52_02255).
10. all-trans-Phytofluene => all-trans-zeta-Carotene. all-trans-Phytofluene + Acceptor <=> all-trans-zeta-Carotene + Reduced acceptor (R04787, EC 1.3.99.28, 1.3.99.29, 1.3.99.31). Catalysed by phytoene desaturase: crtI.
11. all-trans-zeta-Carotene => all-trans-Neurosporene. all-trans-zeta-Carotene + Reduced acceptor + Oxygen <=> all-trans-Neurosporene + 2 H2O + Acceptor (R04798, EC 1.3.99.26, 1.3.99.28, 1.3.99.31). Catalysed by phytoene desaturase: crtI.
12. all-trans-Neurosporene => Lycopene. all-trans-Neurosporene + Reduced acceptor + Oxygen <=> Lycopene + Acceptor + 2 H2O (R04800, EC 1.3.99.26, 1.3.99.31). Catalysed by phytoene desaturase: crtI.

Zeaxanthin biosynthesis, lycopene => beta-carotene => zeaxanthin (module M01045, complete in this genome)
1. Lycopene <=> gamma-Carotene (R05341, EC 5.5.1.19). Catalysed by lycopene beta-cyclase: SKP52_02250.
2. gamma-Carotene <=> beta-Carotene (R03824, EC 5.5.1.19). Catalysed by lycopene beta-cyclase: SKP52_02250.
3. beta-Carotene => beta-Cryptoxanthin. beta-Carotene + 2 Reduced ferredoxin + H+ + Oxygen <=> beta-Cryptoxanthin + 2 Oxidized ferredoxin + H2O (R07558, EC 1.14.15.24). Catalysed by beta-carotene 3-hydroxylase: SKP52_17370.
4. beta-Cryptoxanthin => Zeaxanthin. beta-Cryptoxanthin + 2 Reduced ferredoxin + H+ + Oxygen <=> Zeaxanthin + 2 Oxidized ferredoxin + H2O (R07559, EC 1.14.15.24). Catalysed by beta-carotene 3-hydroxylase: SKP52_17370.

Lutein biosynthesis, plants, lycopene => lutein (module M01040, partly present)
1. Lycopene => delta-Carotene. Reaction R06963. No gene is listed for this step.
2. delta-Carotene <=> alpha-Carotene (R06962, EC 5.5.1.19). Catalysed by lycopene beta-cyclase: SKP52_02250.
3. alpha-Carotene => Zeinoxanthin. alpha-Carotene + 2 Reduced ferredoxin + H+ + Oxygen <=> Zeinoxanthin + 2 Oxidized ferredoxin + H2O (R07530, EC 1.14.15.24). Catalysed by beta-carotene 3-hydroxylase: SKP52_17370.
4. Zeinoxanthin => Lutein. Reaction R07531. No gene is listed for this step.

Further reactions
Canthaxanthin => Phoenicoxanthin. Canthaxanthin + 2 Reduced ferredoxin + H+ + Oxygen <=> Phoenicoxanthin + 2 Oxidized ferredoxin + H2O (R07568, EC 1.14.15.24). Catalysed by beta-carotene 3-hydroxylase: SKP52_17370.
Phoenicoxanthin => Astaxanthin. Phoenicoxanthin + 2 Reduced ferredoxin + H+ + Oxygen <=> Astaxanthin + 2 Oxidized ferredoxin + H2O (R07572, EC 1.14.15.24). Catalysed by beta-carotene 3-hydroxylase: SKP52_17370.
Prephytoene diphosphate => 15-cis-Phytoene. Prephytoene diphosphate <=> all-trans-Phytoene + Diphosphate (R07270, EC 2.5.1.32). Catalysed by 15-cis-phytoene synthase: SKP52_02265.
all-trans-Neurosporene <=> beta-Zeacarotene (R04801, EC 5.5.1.19). Catalysed by lycopene beta-cyclase: SKP52_02250.
beta-Zeacarotene <=> 7,8-Dihydro-beta-carotene (R07856, EC 5.5.1.19). Catalysed by lycopene beta-cyclase: SKP52_02250.
alpha-Cryptoxanthin => Lutein. alpha-Cryptoxanthin + 2 Reduced ferredoxin + H+ + Oxygen <=> Lutein + 2 Oxidized ferredoxin + H2O (R07851, EC 1.14.15.24). Catalysed by beta-carotene 3-hydroxylase: SKP52_17370.
Echinenone => 3'-Hydroxyechinenone. Echinenone + 2 Reduced ferredoxin + H+ + Oxygen <=> 3'-Hydroxyechinenone + 2 Oxidized ferredoxin + H2O (R07561, EC 1.14.15.24). Catalysed by beta-carotene 3-hydroxylase: SKP52_17370.
3'-Hydroxyechinenone => Adonixanthin. 3'-Hydroxyechinenone + 2 Reduced ferredoxin + H+ + Oxygen <=> Adonixanthin + 2 Oxidized ferredoxin + H2O (R07569, EC 1.14.15.24). Catalysed by beta-carotene 3-hydroxylase: SKP52_17370.
Echinenone => 3-Hydroxyechinenone. Echinenone + 2 Reduced ferredoxin + H+ + Oxygen <=> 3-Hydroxyechinenone + 2 Oxidized ferredoxin + H2O (R07562, EC 1.14.15.24). Catalysed by beta-carotene 3-hydroxylase: SKP52_17370.
3-Hydroxyechinenone => Adonixanthin. 3-Hydroxyechinenone + 2 Reduced ferredoxin + H+ + Oxygen <=> Adonixanthin + 2 Oxidized ferredoxin + H2O (R07570, EC 1.14.15.24). Catalysed by beta-carotene 3-hydroxylase: SKP52_17370.

Modules complete in this genome
Lycopene biosynthesis, geranylgeranyl-PP => lycopene (M00097)
Zeaxanthin biosynthesis, lycopene => beta-carotene => zeaxanthin (M01045)
